ecModel_batch_improved (Yeast-Species-GEMs, ec_Tetrapisispora_blattae_GEM): Starch and sucrose metabolism
Organism: Henningerozyma blattae
53 reactions and 32 genes.

1. exo-1,3-beta-glucan glucohydrase, EC 3.2.1.58, 3.2.1.6
   (1->3)-beta-D-glucan + H2O -> D-glucose  (extracellular)
   Genes: I2H7P8_TETBL or I2GXB7_TETBL or I2H2A1_TETBL or I2H454_TETBL or I2H9M6_TETBL

2. glucan 1,4-alpha-glucosidase, EC 2.4.1.25, 3.2.1.33
   glycogen + H2O -> D-glucose  (cytoplasm)
   Genes: I2H9G0_TETBL

3. hexokinase (D-glucose:ATP) (arm)
   ATP + D-glucose -> pmet_r_0534  (cytoplasm)
   Genes: I2GWP2_TETBL or I2H3X2_TETBL or I2H9F5_TETBL or I2GZA4_TETBL or I2GVZ6_TETBL

4. hexokinase (D-glucose:ATP) (No1)
   pmet_r_0534 + 4.9781e-06 prot_I2GWP2 -> ADP + D-glucose 6-phosphate + H+  (cytoplasm)
   Genes: I2GWP2_TETBL

5. phosphoglucomutase, EC 5.4.2.2
   D-glucose 6-phosphate -> D-glucose 1-phosphate  (cytoplasm)
   Genes: I2H014_TETBL or I2H8U6_TETBL

6. phosphoglucomutase (reversible), EC 5.4.2.2
   D-glucose 1-phosphate -> D-glucose 6-phosphate  (cytoplasm)
   Genes: I2H014_TETBL or I2H8U6_TETBL

7. alpha,alpha-trehalose-phosphate synthase (UDP-forming) (arm)
   D-glucose 6-phosphate + UDP-D-glucose -> pmet_r_0195  (cytoplasm)
   Genes: (I2H651_TETBL and I2H692_TETBL and I2GYE5_TETBL) or (I2H651_TETBL and I2H692_TETBL and I2H1C3_TETBL)

8. alpha,alpha-trehalose-phosphate synthase (UDP-forming) (No1)
   pmet_r_0195 + 1.7637e-06 prot_I2GYE5 + 1.7637e-06 prot_I2H651 + 1.7637e-06 prot_I2H692 -> alpha,alpha-trehalose 6-phosphate + H+ + UDP  (cytoplasm)
   Genes: I2H651_TETBL and I2H692_TETBL and I2GYE5_TETBL

9. trehalose-phosphatase (arm)
   alpha,alpha-trehalose 6-phosphate + H2O -> pmet_r_1051  (cytoplasm)
   Genes: (I2H651_TETBL and I2H692_TETBL and I2GYE5_TETBL) or (I2H651_TETBL and I2H692_TETBL and I2H1C3_TETBL)

10. trehalose-phosphatase (No1)
   1.7637e-06 prot_I2GYE5 + 1.7637e-06 prot_I2H651 + 1.7637e-06 prot_I2H692 + pmet_r_1051 -> phosphate + trehalose  (cytoplasm)
   Genes: I2H651_TETBL and I2H692_TETBL and I2GYE5_TETBL

11. alpha,alpha-trehalase (arm)
   H2O + trehalose -> pmet_r_0194  (cytoplasm)
   Genes: I2H6M3_TETBL or I2H5C1_TETBL

12. alpha,alpha-trehalase (No1)
   1.6633e-06 prot_I2H6M3 + pmet_r_0194 -> 2 D-glucose  (cytoplasm)
   Genes: I2H6M3_TETBL

13. alpha,alpha-trehalase (No2)
   1.6633e-06 prot_I2H5C1 + pmet_r_0194 -> 2 D-glucose  (cytoplasm)
   Genes: I2H5C1_TETBL

14. trehalose-phosphatase (No2)
   1.7637e-06 prot_I2H651 + 1.7637e-06 prot_I2H692 + 1.7637e-06 prot_I2H1C3 + pmet_r_1051 -> phosphate + trehalose  (cytoplasm)
   Genes: I2H651_TETBL and I2H692_TETBL and I2H1C3_TETBL

15. alpha,alpha-trehalose-phosphate synthase (UDP-forming) (No2)
   pmet_r_0195 + 1.7637e-06 prot_I2H651 + 1.7637e-06 prot_I2H692 + 1.7637e-06 prot_I2H1C3 -> alpha,alpha-trehalose 6-phosphate + H+ + UDP  (cytoplasm)
   Genes: I2H651_TETBL and I2H692_TETBL and I2H1C3_TETBL

16. glucose-6-phosphate isomerase (No1)
   D-glucose 6-phosphate + 2.7778e-07 prot_I2H8E4 -> D-fructose 6-phosphate  (cytoplasm)
   Genes: I2H8E4_TETBL

17. glucose-6-phosphate isomerase (reversible) (No1)
   D-fructose 6-phosphate + 4.2735e-07 prot_I2H8E4 -> D-glucose 6-phosphate  (cytoplasm)
   Genes: I2H8E4_TETBL

18. UTP-glucose-1-phosphate uridylyltransferase (arm)
   D-glucose 1-phosphate + H+ + UTP -> pmet_r_1084  (cytoplasm)
   Genes: I2H8W1_TETBL or I2H722_TETBL

19. UTP-glucose-1-phosphate uridylyltransferase (No1)
   pmet_r_1084 + 6.9444e-06 prot_I2H8W1 -> diphosphate + UDP-D-glucose  (cytoplasm)
   Genes: I2H8W1_TETBL

20. 1,3-beta-glucan synthase (arm)
   UDP-D-glucose -> pmet_r_0005  (cytoplasm)
   Genes: (I2H295_TETBL and I2H9R8_TETBL) or (I2H6S5_TETBL and I2H9R8_TETBL) or (I2GX24_TETBL and I2H9R8_TETBL) or I2H295_TETBL or I2H6S5_TETBL or I2GX24_TETBL

21. 1,3-beta-glucan synthase (No1)
   pmet_r_0005 [cytoplasm] + 2.0129e-05 prot_I2H295 [cytoplasm] + 2.0129e-05 prot_I2H9R8 [cytoplasm] -> (1->3)-beta-D-glucan [cell envelope] + H+ [cytoplasm] + UDP [cytoplasm]
   Genes: I2H295_TETBL and I2H9R8_TETBL

22. 1,3-beta-glucan synthase (No2)
   pmet_r_0005 [cytoplasm] + 2.0129e-05 prot_I2H9R8 [cytoplasm] + 2.0129e-05 prot_I2H6S5 [cytoplasm] -> (1->3)-beta-D-glucan [cell envelope] + H+ [cytoplasm] + UDP [cytoplasm]
   Genes: I2H6S5_TETBL and I2H9R8_TETBL

23. 1,3-beta-glucan synthase (No3)
   pmet_r_0005 [cytoplasm] + 2.0129e-05 prot_I2H9R8 [cytoplasm] + 2.0129e-05 prot_I2GX24 [cytoplasm] -> (1->3)-beta-D-glucan [cell envelope] + H+ [cytoplasm] + UDP [cytoplasm]
   Genes: I2GX24_TETBL and I2H9R8_TETBL

24. 1,3-beta-glucan synthase (No4)
   pmet_r_0005 [cytoplasm] + 2.0129e-05 prot_I2H295 [cytoplasm] -> (1->3)-beta-D-glucan [cell envelope] + H+ [cytoplasm] + UDP [cytoplasm]
   Genes: I2H295_TETBL

25. 1,3-beta-glucan synthase (No5)
   pmet_r_0005 [cytoplasm] + 2.0129e-05 prot_I2H6S5 [cytoplasm] -> (1->3)-beta-D-glucan [cell envelope] + H+ [cytoplasm] + UDP [cytoplasm]
   Genes: I2H6S5_TETBL

26. 1,3-beta-glucan synthase (No6)
   pmet_r_0005 [cytoplasm] + 2.0129e-05 prot_I2GX24 [cytoplasm] -> (1->3)-beta-D-glucan [cell envelope] + H+ [cytoplasm] + UDP [cytoplasm]
   Genes: I2GX24_TETBL

27. UTP-glucose-1-phosphate uridylyltransferase (reversible) (arm)
   diphosphate + UDP-D-glucose -> pmet_r_1084_REV  (cytoplasm)
   Genes: I2H8W1_TETBL or I2H722_TETBL

28. UTP-glucose-1-phosphate uridylyltransferase (reversible) (No1)
   4.3745e-05 prot_I2H8W1 + pmet_r_1084_REV -> D-glucose 1-phosphate + H+ + UTP  (cytoplasm)
   Genes: I2H8W1_TETBL

29. UTP-glucose-1-phosphate uridylyltransferase (reversible) (No2)
   4.3745e-05 prot_I2H722 + pmet_r_1084_REV -> D-glucose 1-phosphate + H+ + UTP  (cytoplasm)
   Genes: I2H722_TETBL

30. UTP-glucose-1-phosphate uridylyltransferase (No2)
   pmet_r_1084 + 6.9444e-06 prot_I2H722 -> diphosphate + UDP-D-glucose  (cytoplasm)
   Genes: I2H722_TETBL

31. hexokinase (D-glucose:ATP) (No2)
   4.9781e-06 prot_I2H3X2 + pmet_r_0534 -> ADP + D-glucose 6-phosphate + H+  (cytoplasm)
   Genes: I2H3X2_TETBL

32. hexokinase (D-glucose:ATP) (No3)
   4.9781e-06 prot_I2H9F5 + pmet_r_0534 -> ADP + D-glucose 6-phosphate + H+  (cytoplasm)
   Genes: I2H9F5_TETBL

33. hexokinase (D-glucose:ATP) (No4)
   4.9781e-06 prot_I2GZA4 + pmet_r_0534 -> ADP + D-glucose 6-phosphate + H+  (cytoplasm)
   Genes: I2GZA4_TETBL

34. hexokinase (D-glucose:ATP) (No5)
   pmet_r_0534 + 4.9781e-06 prot_I2GVZ6 -> ADP + D-glucose 6-phosphate + H+  (cytoplasm)
   Genes: I2GVZ6_TETBL

35. glucan 1,4-alpha-glucosidase, vacuole, EC 3.2.1.3
   glycogen + H2O -> D-glucose  (vacuole)
   Genes: I2GZF9_TETBL

36. alpha,alpha-trehalase (arm)
   H2O + trehalose -> pmet_r_0193  (vacuole)
   Genes: I2H8Q5_TETBL or I2H6M3_TETBL or I2H3Q1_TETBL or I2H5C1_TETBL

37. alpha,alpha-trehalase (No1)
   pmet_r_0193 [vacuole] + 1.6633e-06 prot_I2H8Q5 [cytoplasm] -> 2 D-glucose [vacuole]
   Genes: I2H8Q5_TETBL

38. alpha,alpha-trehalase (No2)
   pmet_r_0193 [vacuole] + 1.6633e-06 prot_I2H6M3 [cytoplasm] -> 2 D-glucose [vacuole]
   Genes: I2H6M3_TETBL

39. alpha,alpha-trehalase (No3)
   pmet_r_0193 [vacuole] + 1.6633e-06 prot_I2H3Q1 [cytoplasm] -> 2 D-glucose [vacuole]
   Genes: I2H3Q1_TETBL

40. alpha,alpha-trehalase (No4)
   pmet_r_0193 [vacuole] + 1.6633e-06 prot_I2H5C1 [cytoplasm] -> 2 D-glucose [vacuole]
   Genes: I2H5C1_TETBL

41. glycogen phosphorylase (arm)
   glycogen + phosphate -> pmet_r_0511  (cytoplasm)
   Genes: I2H5S5_TETBL or I2H9C4_TETBL

42. glycogen phosphorylase (No1)
   pmet_r_0511 + 5.5006e-06 prot_I2H5S5 -> D-glucose 1-phosphate  (cytoplasm)
   Genes: I2H5S5_TETBL

43. glycogen phosphorylase (No2)
   pmet_r_0511 + 5.5006e-06 prot_I2H9C4 -> D-glucose 1-phosphate  (cytoplasm)
   Genes: I2H9C4_TETBL

44. hexokinase (D-fructose:ATP) (arm)
   ATP + D-fructose -> pmet_r_0533  (cytoplasm)
   Genes: I2H3X2_TETBL or I2H9F5_TETBL or I2GZA4_TETBL

45. hexokinase (D-fructose:ATP) (No1)
   pmet_r_0533 + 4.9781e-06 prot_I2H3X2 -> ADP + D-fructose 6-phosphate + H+  (cytoplasm)
   Genes: I2H3X2_TETBL

46. hexokinase (D-fructose:ATP) (No2)
   pmet_r_0533 + 4.9781e-06 prot_I2H9F5 -> ADP + D-fructose 6-phosphate + H+  (cytoplasm)
   Genes: I2H9F5_TETBL

47. hexokinase (D-fructose:ATP) (No3)
   pmet_r_0533 + 4.9781e-06 prot_I2GZA4 -> ADP + D-fructose 6-phosphate + H+  (cytoplasm)
   Genes: I2GZA4_TETBL

48. hexokinase (D-mannose:ATP) (arm)
   ATP + D-mannose -> pmet_r_0535  (cytoplasm)
   Genes: I2H3X2_TETBL or I2H9F5_TETBL or I2GZA4_TETBL

49. hexokinase (D-mannose:ATP) (No1)
   4.9781e-06 prot_I2H3X2 + pmet_r_0535 -> ADP + D-mannose 6-phosphate + H+  (cytoplasm)
   Genes: I2H3X2_TETBL

50. hexokinase (D-mannose:ATP) (No2)
   4.9781e-06 prot_I2H9F5 + pmet_r_0535 -> ADP + D-mannose 6-phosphate + H+  (cytoplasm)
   Genes: I2H9F5_TETBL

51. hexokinase (D-mannose:ATP) (No3)
   4.9781e-06 prot_I2GZA4 + pmet_r_0535 -> ADP + D-mannose 6-phosphate + H+  (cytoplasm)
   Genes: I2GZA4_TETBL

52. phosphopentomutase, EC 5.4.2.2, 5.4.2.7
   alpha-D-ribose 1-phosphate(2-) -> ribose-5-phosphate  (cytoplasm)
   Genes: I2H014_TETBL or I2H8U6_TETBL or I2GYG4_TETBL

53. phosphopentomutase (reversible), EC 5.4.2.2, 5.4.2.7
   ribose-5-phosphate -> alpha-D-ribose 1-phosphate(2-)  (cytoplasm)
   Genes: I2H014_TETBL or I2H8U6_TETBL or I2GYG4_TETBL